Oxidative phosphorylation in Pseudofrankia asymbiotica

Class: Energy metabolism. Proteins placed by automatic annotation (unreviewed entries).

Member: cytochrome-c oxidase (EC 7.1.1.9). Genes: BL253_19525 (A0A1V2IAC3)
  4 Fe(II)-[cytochrome c] + O2 + 8 H(+)(in) = 4 Fe(III)-[cytochrome c] + 2 H2O + 4 H(+)(out) [RHEA:11436]
